(R)-pantothenate biosynthesis in Pseudomonas floridensis

Class: Cofactor biosynthesis. Proteins placed by automatic annotation (unreviewed entries).

Sub-pathway: (R)-pantoate from 3-methyl-2-oxobutanoate
Step 1 of 2: 3-methyl-2-oxobutanoate hydroxymethyltransferase (EC 2.1.2.11). Genes: panB (BZK31_23265, A0A1X0MZV8), panB (BZK31_09165, A0A1X0N9I6)
  (6R)-5,10-methylene-5,6,7,8-tetrahydrofolate + 3-methyl-2-oxobutanoate + H2O = 2-dehydropantoate + (6S)-5,6,7,8-tetrahydrofolate [RHEA:11824]
Step 2 of 2: 2-dehydropantoate 2-reductase (EC 1.1.1.169). Genes: BZK31_07080 (A0A1X0N8W0), BZK31_06680 (A0A1X0N9F0), BZK31_04810 (A0A1X0NA53)
  (R)-pantoate + NADP(+) = 2-dehydropantoate + NADPH + H(+) [RHEA:16233]

Sub-pathway: beta-alanine from L-aspartate
Step 1 of 1: aspartate 1-decarboxylase (EC 4.1.1.11). Genes: panD (BZK31_09175, A0A1X0N7P3)
  L-aspartate + H(+) = beta-alanine + CO2 [RHEA:19497]

Sub-pathway: (R)-pantothenate from (R)-pantoate and beta-alanine
Step 1 of 1: pantoate--beta-alanine ligase (AMP-forming) (EC 6.3.2.1). Genes: panC (BZK31_09170, A0A1X0N821)
  (R)-pantoate + beta-alanine + ATP = (R)-pantothenate + AMP + diphosphate + H(+) [RHEA:10912]
